# RNA processing > organelle machinery > pre-mRNA splicing > mitochondrial RNA splicing > group-II intron splicing > RNA helicase (PMH)

Organism: Triticum aestivum
Source: MapMan bin assignment (PLAZA 5.0)

Genes assigned to this bin (6):
LOC123119407 LOC123102215 LOC123110389 LOC123052877 LOC123044995 LOC123188768

Identifier: 16.11.4.2.1.4
Parent bin: RNA processing > organelle machinery > pre-mRNA splicing > mitochondrial RNA splicing > group-II intron splicing
